A KEGG organism pathway
Organism: Shewanella psychrotolerans (Prokaryotes > Bacteria > other Gammaproteobacteria > Shewanella)
Derived from the reference map by orthology, which does not show that the pathway is active here.
Only part of this genome's gene assignments is listed here.

Reactions
3-Oxo-OPC8-CoA => OPC6-CoA. OPC6-CoA + Acetyl-CoA <=> CoA + 3-Oxo-OPC8-CoA (R07891, EC 2.3.1.16). Catalysed by acetyl-CoA acyltransferase: fadA (K0I62_00085), fadI (K0I62_07075).
3-Oxo-OPC6-CoA => OPC4-CoA. OPC4-CoA + Acetyl-CoA <=> CoA + 3-Oxo-OPC6-CoA (R07895, EC 2.3.1.16). Catalysed by acetyl-CoA acyltransferase: fadA, fadI.
3-Oxo-OPC4-CoA => (+)-7-Isojasmonic acid CoA. (+)-7-Isojasmonic acid CoA + Acetyl-CoA <=> CoA + 3-Oxo-OPC4-CoA (R07899, EC 2.3.1.16). Catalysed by acetyl-CoA acyltransferase: fadA, fadI.

Name of this pathway: alpha-Linolenic acid metabolism - Shewanella psychrotolerans
KEGG pathway spsj00592
Class: Metabolism > Lipid metabolism
